Target: Nfatc1
Organism: Mus musculus (translated from human by orthology)
Evidence: text mining, prediction, high-throughput screens or automatic expansion of pathway diagrams; not curated as such by hand
Identifier: O88942
Protein name: Nuclear factor of activated T-cells, cytoplasmic 1

Text-mined or predicted regulation:
- Phosphorylation at Ser235 by Calm1 [NCI-PID; PMID 12021260, 12351631]; Fkbp1a [Reactome; PMID 7523407, 8524402]; Ppia [Reactome; PMID 12218175, 7523407]; Gsk3b [NCI-PID; PMID 12351631, 9072970]; Prkcz [NCI-PID; PMID 12021260]
- Phosphorylation at Ser239 by Calm1 [NCI-PID; PMID 12021260, 12351631]; Fkbp1a [Reactome; PMID 7523407, 8524402]; Ppia [Reactome; PMID 12218175, 7523407]; Gsk3b [NCI-PID; PMID 12351631, 9072970]; Prkcz [NCI-PID; PMID 12021260]
- Phosphorylation at Ser243 by Fkbp1a [Reactome; PMID 7523407, 8524402]; Ppia [Reactome; PMID 12218175, 7523407]
- Phosphorylation at Ser247 by Calm1 [NCI-PID; PMID 12021260, 12351631]; Prkcz [NCI-PID; PMID 12021260]
- Phosphorylation at Ser271 by Calm1 [NCI-PID; PMID 12021260, 12351631]; Prkcz [NCI-PID; PMID 12021260]; Prkg1 [KEA; PMID 17570479]